Organism: Macaca mulatta

Ligands in cell-cell communication lists:
- COL1A1: listed by ConnectomeDB2025; inferred from the human pair; PMID 21841309
- COL1A2: listed by ConnectomeDB2025; inferred from the human pair; PMID 21841309
- COL2A1: listed by ConnectomeDB2025; inferred from the human pair; PMID 21841309
- COL3A1: listed by ConnectomeDB2025; inferred from the human pair; PMID 21841309
- SFTPD (Pulmonary surfactant-associated protein D): listed by ConnectomeDB2025; inferred from the human pair; PMID 25716998

Receptor: OSCAR